Organism: Salvia bowleyana
Source: MapMan bin assignment (PLAZA 5.0)

Genes assigned to this bin (1):
- SalBow4G0656

MapMan bin: Protein homeostasis > autophagy > initiation complex > accessory component ATG13
Identifier: 19.3.1.2
Parent bin: Protein homeostasis > autophagy > initiation complex
